Cysteine biosynthesis in Radiobacillus deserti TKL69

Genome GCF_007301515.1 (Bacilli); 7 of 8 orthologous groups present.

- MET3, Sulfate adenylyltransferase small subunit (COG2046; EC 2.7.7.4): FN924_RS04675 (WP_143892281.1, 384 aa), FN924_RS12195 (WP_143894861.1, 390 aa)
  sulfate + ATP + H(+) = adenosine 5'-phosphosulfate + diphosphate
- CysC, Adenylylsulfate kinase (COG0529; EC 2.7.1.25): FN924_RS04680 (WP_143892282.1, 199 aa), FN924_RS12190 (WP_143894859.1, 202 aa)
  adenosine 5'-phosphosulfate + ATP = 3'-phosphoadenylyl sulfate + ADP + H(+)
- CysH, Phosphoadenylyl sulfate (PAPS) reductase (COG0175; EC 1.8.4.8): FN924_RS04665 (WP_143892279.1, 234 aa), FN924_RS12210 (WP_143897207.1, 241 aa)
  [thioredoxin]-disulfide + sulfite + adenosine 3',5'-bisphosphate + 2 H(+) = [thioredoxin]-dithiol + 3'-phosphoadenylyl sulfate
- CysJ, Sulfite reductase alpha subunit (flavoprotein) (COG0369; EC 1.8.1.2): FN924_RS12205 (WP_143894876.1, 600 aa)
  hydrogen sulfide + 3 NADP(+) + 3 H2O = sulfite + 3 NADPH + 4 H(+)
- CysI, Sulfite reductase beta subunit (hemoprotein) (COG0155; EC 1.8.1.2): FN924_RS12200 (WP_143894874.1, 575 aa)
  hydrogen sulfide + 3 NADP(+) + 3 H2O = sulfite + 3 NADPH + 4 H(+)
- CysE, Serine acetyltransferase (COG1045; EC 2.3.1.30): FN924_RS00650 (WP_143891618.1, 222 aa)
  L-serine + acetyl-CoA = O-acetyl-L-serine + CoA
- CysK, Cysteine synthase (COG0031; EC 2.5.1.47): FN924_RS00490 (WP_143891602.1, 308 aa), FN924_RS05325 (WP_143892444.1, 307 aa), FN924_RS09200 (WP_143893813.1, 306 aa)
  O-acetyl-L-serine + hydrogen sulfide = L-cysteine + acetate
Not found in this genome: CysN (COG2895)
